A KEGG organism pathway
Organism: Ensifer adhaerens OV14 (Prokaryotes > Bacteria > Alphaproteobacteria > Ensifer)
Projected from a reference pathway through KEGG orthologs, so not all of it need apply to this organism.

Genes
- rpoB (OV14_2404): DNA-directed RNA polymerase, beta subunit [K03043; EC 2.7.7.6]
- rpoC (OV14_2405): DNA-directed RNA polymerase beta subunit [K03046; EC 2.7.7.6]
- rpoA (OV14_2436): DNA-directed RNA polymerase alpha chain [K03040; EC 2.7.7.6]

Name of this pathway: RNA polymerase - Ensifer adhaerens OV14
KEGG pathway ead03020
Class: Genetic Information Processing > Transcription
